Organism: Sorghum bicolor
Source: MapMan bin assignment (PLAZA 5.0)

Genes assigned to this bin (3):
- LOC8056220 (uncharacterized LOC8056220)
- LOC8068321 (protein ELF4-LIKE 3)
- LOC8080417 (protein ELF4-LIKE 4)

MapMan bin: Multi-process regulation > circadian clock system > evening element regulation > Evening Complex (EC) > component ELF4
Identifier: 27.1.6.3.3
Parent bin: Multi-process regulation > circadian clock system > evening element regulation > Evening Complex (EC)
